Pathway: Alanine, aspartate and glutamate metabolism - Sulfodiicoccus acidiphilus
KEGG pathway sacd00250
Organism: Sulfodiicoccus acidiphilus (Prokaryotes > Archaea > Thermoproteota > Sulfodiicoccus)
Projected from a reference pathway through KEGG orthologs, so not all of it need apply to this organism.
Class: Metabolism > Amino acid metabolism

[Reactions]
- Succinate semialdehyde => Succinate. Succinate semialdehyde + NAD+ + H2O <=> Succinate + NADH + H+ (R00713, EC 1.2.1.16). Catalysed by succinate-semialdehyde dehydrogenase / glutarate-semialdehyde dehydrogenase: HS1genome_2194.
- Succinate semialdehyde => Succinate. Succinate semialdehyde + NADP+ + H2O <=> Succinate + NADPH + H+ (R00714, EC 1.2.1.16, 1.2.1.79). Catalysed by succinate-semialdehyde dehydrogenase / glutarate-semialdehyde dehydrogenase: HS1genome_2194.
- L-Glutamate <=> Ammonia + 2-Oxoglutarate. L-Glutamate + NAD+ + H2O <=> 2-Oxoglutarate + Ammonia + NADH + H+ (R00243, EC 1.4.1.3). Catalysed by glutamate dehydrogenase (NAD(P)+): HS1genome_1928, HS1genome_2163.
- L-Glutamate <=> Ammonia + 2-Oxoglutarate. L-Glutamate + NADP+ + H2O <=> 2-Oxoglutarate + Ammonia + NADPH + H+ (R00248, EC 1.4.1.3). Catalysed by glutamate dehydrogenase (NAD(P)+): HS1genome_1928, HS1genome_2163.
- L-Glutamate => L-Glutamine. ATP + L-Glutamate + Ammonia <=> ADP + Orthophosphate + L-Glutamine (R00253, EC 6.3.1.2). Catalysed by glutamine synthetase: HS1genome_0923, HS1genome_1166.
- L-Glutamine => Ammonia + L-Glutamate. L-Glutamine + H2O <=> L-Glutamate + Ammonia (R00256, EC 3.5.1.2, 6.3.5.5). Catalysed by carbamoyl-phosphate synthase large subunit: HS1genome_0139; carbamoyl-phosphate synthase small subunit: HS1genome_0137; phosphoribosylformylglycinamidine synthase subunit PurQ / glutaminase: HS1genome_0126.
- L-Glutamine => Carbamoyl phosphate. 2 ATP + L-Glutamine + HCO3- + H2O <=> 2 ADP + Orthophosphate + L-Glutamate + Carbamoyl phosphate (R00575, EC 6.3.5.5). Catalysed by carbamoyl-phosphate synthase large subunit: HS1genome_0139; carbamoyl-phosphate synthase small subunit: HS1genome_0137.
- L-Glutamine => D-Glucosamine 6-phosphate. L-Glutamine + D-Fructose 6-phosphate <=> L-Glutamate + D-Glucosamine 6-phosphate (R00768, EC 2.6.1.16). Catalysed by glutamine---fructose-6-phosphate transaminase (isomerizing): HS1genome_0050.
- L-Glutamine => 5-Phosphoribosylamine. 5-Phosphoribosylamine + Diphosphate + L-Glutamate <=> L-Glutamine + 5-Phospho-alpha-D-ribose 1-diphosphate + H2O (R01072, EC 2.4.2.14). Catalysed by amidophosphoribosyltransferase: HS1genome_0129, HS1genome_0130.
- L-Aspartate <=> Oxaloacetate. L-Aspartate + 2-Oxoglutarate <=> Oxaloacetate + L-Glutamate (R00355, EC 2.6.1.1). Catalysed by aspartate aminotransferase: HS1genome_0432, HS1genome_1096.
- L-Asparagine => L-Aspartate. L-Asparagine + H2O <=> L-Aspartate + Ammonia (R00485, EC 3.5.1.1). Catalysed by L-asparaginase: HS1genome_2014; L-asparaginase / beta-aspartyl-peptidase: HS1genome_0799.
- L-Aspartate => N6-(1,2-Dicarboxyethyl)-AMP. GTP + IMP + L-Aspartate <=> GDP + Orthophosphate + N6-(1,2-Dicarboxyethyl)-AMP (R01135, EC 6.3.4.4). Catalysed by adenylosuccinate synthase: HS1genome_0016.
- N6-(1,2-Dicarboxyethyl)-AMP => Fumarate. N6-(1,2-Dicarboxyethyl)-AMP <=> Fumarate + AMP (R01083, EC 4.3.2.2). Catalysed by adenylosuccinate lyase: HS1genome_0013.
- L-Aspartate => N-Carbamoyl-L-aspartate. Carbamoyl phosphate + L-Aspartate <=> Orthophosphate + N-Carbamoyl-L-aspartate (R01397, EC 2.1.3.2). Catalysed by aspartate carbamoyltransferase catalytic subunit: HS1genome_0352; aspartate carbamoyltransferase regulatory subunit: HS1genome_0353.
- L-Aspartate => N-(L-Arginino)succinate. ATP + L-Citrulline + L-Aspartate <=> AMP + Diphosphate + N-(L-Arginino)succinate (R01954, EC 6.3.4.5). Catalysed by argininosuccinate synthase: HS1genome_0135.
- N-(L-Arginino)succinate => Fumarate. N-(L-Arginino)succinate <=> Fumarate + L-Arginine (R01086, EC 4.3.2.1). Catalysed by argininosuccinate lyase: HS1genome_0136.
